Purine nucleoside salvage in Thalassospira xianhensis MCCC 1A02616

Class: Purine metabolism. Proteins placed by automatic annotation (unreviewed entries).

Other members. Genes: TH5_08335 (A0A367UHF0)
